N-acetylneuraminate degradation in Blastopirellula retiformator

Class: Amino-sugar metabolism. Proteins placed by automatic annotation (unreviewed entries).

Sub-pathway: D-fructose 6-phosphate from N-acetylneuraminate
Step 5 of 5: glucosamine-6-phosphate deaminase (EC 3.5.99.6). Genes: nagB_1 (Enr8_01770, A0A5C5VKY2)
  alpha-D-glucosamine 6-phosphate + H2O = beta-D-fructose 6-phosphate + NH4(+) [RHEA:12172]
